EMBL GEMs Chitinilyticum aquatile DSM 21506: Membrane Lipid Metabolism
Organism: Chitinilyticum aquatile DSM 21506
31 reactions and 13 genes.
The model file names no subsystems; reactions are grouped by the subsystem or pathway that their identifiers have in BiGG, VMH, KEGG or MetaCyc, so a group may be only a fragment of its pathway.

- 2 Acetyl-CoA <-> Acetoacetyl-CoA + CoA in the cytosol. Acetyl-CoA C-acetyltransferase (EC 2.3.1.9), encoded by WP_028451074.1.
- Acetyl-CoA + Butanoyl-CoA <-> 3-Oxohexanoyl-CoA + CoA in the cytosol. Acetyl-CoA C-acyltransferase (butanoyl-CoA) (r) (EC 2.3.1.9), encoded by WP_028451074.1.
- 3-Oxohexanoyl-CoA + H+ + NADH <-> (S)-3-Hydroxyhexanoyl-CoA + NAD+ in the cytosol. 3-hydroxyacyl-CoA dehydrogenase (3-oxohexanoyl-CoA) (EC 1.1.1.35), no gene assigned.
- (S)-3-Hydroxyhexanoyl-CoA + NAD+ -> 3-Oxohexanoyl-CoA + H+ + NADH in the cytosol. 3-hydroxyacyl-CoA dehydrogenase (3-oxohexanoyl-CoA) (EC 1.1.1.35), encoded by WP_051278989.1.
- Acetyl-CoA + ATP + Bicarbonate -> ADP + H+ + Malonyl-CoA + Phosphate in the cytosol. Acetyl-CoA carboxylase (EC 6.4.1.2), encoded by WP_028451106.1 and WP_028451809.1 and WP_028453178.1 and WP_028453179.1.
- Acyl carrier protein + Malonyl-CoA <-> CoA + Malonyl-[acyl-carrier protein] in the cytosol. Malonyl-CoA-ACP transacylase (EC 2.3.1.86), encoded by WP_028452128.1 or (WP_028452126.1 and WP_028452128.1).
- Acetoacetyl-ACP + 14 H+ + 4 Malonyl-[acyl-carrier protein] + 10 NADPH -> 4 Acyl carrier protein + 4 CO2 + Dodecanoyl-ACP (n-C12:0ACP) + 5 H2O + 10 NADP+ in the cytosol. Fatty acid biosynthesis (n-C12:0), encoded by WP_028451197.1 and WP_028452125.1 and WP_028452127.1 and WP_028453425.1.
- Acyl carrier protein + Acetyl-CoA <-> Acetyl-ACP + CoA in the cytosol. Acetyl-CoA ACP transacylase (EC 2.3.1.86), encoded by WP_028452125.1 or WP_028452129.1 or (WP_028452126.1 and WP_028452129.1).
- Acetyl-ACP + H+ + Malonyl-[acyl-carrier protein] -> Acyl carrier protein + Acetoacetyl-ACP + CO2 in the cytosol. Beta-ketoacyl-ACP synthase (EC 2.3.1.86), encoded by WP_028452125.1.
- Acetoacetyl-ACP + 17 H+ + 5 Malonyl-[acyl-carrier protein] + 12 NADPH -> 5 Acyl carrier protein + 5 CO2 + 6 H2O + Myristoyl-ACP (n-C14:0ACP) + 12 NADP+ in the cytosol. Fatty acid biosynthesis (n-C14:0), encoded by WP_028451197.1 and WP_028452125.1 and WP_028452127.1 and WP_028453425.1.
- Acetoacetyl-ACP + 20 H+ + 6 Malonyl-[acyl-carrier protein] + 14 NADPH -> 6 Acyl carrier protein + 6 CO2 + 7 H2O + 14 NADP+ + Palmitoyl-ACP (n-C16:0ACP) in the cytosol. Fatty acid biosynthesis (n-C16:0), encoded by WP_028451197.1 and WP_028452125.1 and WP_028452127.1 and WP_028453425.1.
- Dodecanoyl-ACP (n-C12:0ACP) + 2 H+ + Malonyl-[acyl-carrier protein] + NADPH -> (R)-3-Hydroxytetradecanoyl-[acyl-carrier protein] + Acyl carrier protein + CO2 + NADP+ in the cytosol. 3-hydroxy-myristoyl-ACP synthesis, encoded by WP_028452125.1 and WP_028452127.1.
- Acetyl-CoA + H+ + Malonyl-[acyl-carrier protein] -> Acetoacetyl-ACP + CO2 + CoA in the cytosol. Beta-ketoacyl-ACP synthase (2) (EC 2.3.1.180), encoded by WP_028452125.1 or WP_028452129.1.
- H+ + Malonyl-[acyl-carrier protein] -> Acetyl-ACP + CO2 in the cytosol. Malonyl-ACP decarboxylase (EC 4.1.1.87), encoded by WP_028452125.1.
- Tetradecenoyl-CoA (n-C14:1CoA) <-> Trans-Tetradec-2-enoyl-CoA in the cytosol. 3-cis-2-trans-enoyl-CoA isomerase (EC 5.3.3.8), encoded by WP_051278989.1.
- (S)-3-Hydroxytetradecanoyl-CoA <-> H2O + Trans-Tetradec-2-enoyl-CoA in the cytosol. 3-hydroxyacyl-CoA dehydratase (3-hydroxytetradecanoyl-CoA) (EC 4.2.1.74), no gene assigned.
- Hexadecenoyl-CoA (n-C16:1CoA) <-> Trans-Hexadec-2-enoyl-CoA in the cytosol. 3-cis-2-trans-enoyl-CoA isomerase (EC 5.3.3.8), encoded by WP_051278989.1.
- Octadecenoyl-CoA (n-C18:1CoA) <-> Trans-Octadec-2-enoyl-CoA in the cytosol. 3-cis-2-trans-enoyl-CoA isomerase (EC 5.3.3.8), encoded by WP_051278989.1.
- (S)-3-Hydroxybutanoyl-CoA <-> Crotonoyl-CoA + H2O in the cytosol. 3-hydroxyacyl-CoA dehydratase (3-hydroxybutanoyl-CoA) (EC 4.2.1.55), no gene assigned.
- (S)-3-Hydroxybutanoyl-CoA + NAD+ -> Acetoacetyl-CoA + H+ + NADH in the cytosol. 3-hydroxyacyl-CoA dehydrogenase (acetoacetyl-CoA) (EC 1.1.1.35), encoded by WP_051278989.1.
- (S)-3-Hydroxytetradecanoyl-CoA + NAD+ -> 3-Oxotetradecanoyl-CoA + H+ + NADH in the cytosol. 3-hydroxyacyl-CoA dehydrogenase (3-oxotetradecanoyl-CoA) (EC 1.1.1.35), encoded by WP_051278989.1.
- 3-Oxooctanoyl-CoA + H+ + NADH <-> (S)-3-Hydroxyoctanoyl-CoA + NAD+ in the cytosol. 3-hydroxyacyl-CoA dehydrogenase (3-oxooctanoyl-CoA) (EC 1.1.1.35), no gene assigned.
- (S)-3-Hydroxyoctanoyl-CoA + NAD+ -> 3-Oxooctanoyl-CoA + H+ + NADH in the cytosol. 3-hydroxyacyl-CoA dehydrogenase (3-oxooctanoyl-CoA) (EC 1.1.1.35), encoded by WP_051278989.1.
- 3-Oxodecanoyl-CoA + H+ + NADH <-> (S)-3-Hydroxydecanoyl-CoA + NAD+ in the cytosol. 3-hydroxyacyl-CoA dehydrogenase (3-oxodecanoyl-CoA) (EC 1.1.1.35), no gene assigned.
- (S)-3-Hydroxydecanoyl-CoA + NAD+ -> 3-Oxodecanoyl-CoA + H+ + NADH in the cytosol. 3-hydroxyacyl-CoA dehydrogenase (3-oxodecanoyl-CoA) (EC 1.1.1.35), encoded by WP_051278989.1.
- 3-Oxododecanoyl-CoA + H+ + NADH <-> (S)-3-Hydroxydodecanoyl-CoA + NAD+ in the cytosol. 3-hydroxyacyl-CoA dehydrogenase (3-oxododecanoyl-CoA) (EC 1.1.1.35), no gene assigned.
- (S)-3-Hydroxydodecanoyl-CoA + NAD+ -> 3-Oxododecanoyl-CoA + H+ + NADH in the cytosol. 3-hydroxyacyl-CoA dehydrogenase (3-oxododecanoyl-CoA) (EC 1.1.1.35), encoded by WP_051278989.1.
- 3-Oxohexadecanoyl-CoA + H+ + NADH <-> (S)-3-Hydroxyhexadecanoyl-CoA + NAD+ in the cytosol. 3-hydroxyacyl-CoA dehydrogenase (3-oxohexadecanoyl-CoA) (EC 1.1.1.35), no gene assigned.
- (S)-3-Hydroxyhexadecanoyl-CoA + NAD+ -> 3-Oxohexadecanoyl-CoA + H+ + NADH in the cytosol. 3-hydroxyacyl-CoA dehydrogenase (3-oxohexadecanoyl-CoA) (EC 1.1.1.35), encoded by WP_051278989.1.
- 3-Oxooctadecanoyl-CoA + H+ + NADH <-> (S)-3-Hydroxyoctadecanoyl-CoA + NAD+ in the cytosol. 3-hydroxyacyl-CoA dehydrogenase (3-oxooctadecanoyl-CoA), peroxisomal (EC 1.1.1.35), no gene assigned.
- (S)-3-Hydroxyoctadecanoyl-CoA + NAD+ -> 3-Oxooctadecanoyl-CoA + H+ + NADH in the cytosol. 3-hydroxyacyl-CoA dehydrogenase (3-oxooctadecanoyl-CoA) (EC 1.1.1.35), encoded by WP_051278989.1.